Organism: Kaistella jeonii. Proteins placed by automatic annotation (unreviewed entries).

Member: phosphatidylglycerol--prolipoprotein diacylglyceryl transferase (EC 2.5.1.145). Genes: lgt (OA86_09160, A0A0C1FLK3)
  L-cysteinyl-[prolipoprotein] + a 1,2-diacyl-sn-glycero-3-phospho-(1'-sn-glycerol) = an S-1,2-diacyl-sn-glyceryl-L-cysteinyl-[prolipoprotein] + sn-glycerol 1-phosphate + H(+) [RHEA:56712]

Pathway: lipoprotein biosynthesis (diacylglyceryl transfer) (protein modification) in Kaistella jeonii.
